Pectin degradation in Chryseobacterium mucoviscidosis

Class: Glycan metabolism. Proteins placed by automatic annotation (unreviewed entries).

Sub-pathway: 2-dehydro-3-deoxy-D-gluconate from pectin
Step 1 of 5: pectinesterase (EC 3.1.1.11). Genes: B0E34_09045 (A0A202C1U8), B0E34_09080 (A0A202C2C8)
  [(1->4)-alpha-D-galacturonosyl methyl ester](n) + n H2O = [(1->4)-alpha-D-galacturonosyl](n) + n methanol + n H(+) [RHEA:22380]
Step 4 of 5: 5-dehydro-4-deoxy-D-glucuronate isomerase (EC 5.3.1.17). Genes: kduI (B0E34_09095, A0A202C1U0)
  5-dehydro-4-deoxy-D-glucuronate = 3-deoxy-D-glycero-2,5-hexodiulosonate [RHEA:23896]
